Terpenoid backbone biosynthesis - Brevibacterium linens BS258
KEGG pathway bly00900
Organism: Brevibacterium linens BS258 (Prokaryotes > Bacteria > Actinomycetota > Brevibacterium)
The steps and any description are KEGG's general ones. This genome's genes are matched to them by orthology.
Class: Metabolism > Metabolism of terpenoids and polyketides

C5 isoprenoid biosynthesis, mevalonate pathway (module M00095, complete in this genome)
1) Acetyl-CoA <=> Acetoacetyl-CoA. 2 Acetyl-CoA <=> CoA + Acetoacetyl-CoA (R00238, EC 2.3.1.16, 2.3.1.9). Catalysed by acetyl-CoA C-acetyltransferase: A2T55_01530, A2T55_02190, A2T55_05085, A2T55_08250, A2T55_09425, A2T55_10810.
2) Acetoacetyl-CoA + Acetyl-CoA => (S)-3-Hydroxy-3-methylglutaryl-CoA. (S)-3-Hydroxy-3-methylglutaryl-CoA + CoA <=> Acetyl-CoA + H2O + Acetoacetyl-CoA (R01978, EC 2.3.3.10). Catalysed by hydroxymethylglutaryl-CoA synthase: A2T55_00980.
3) (S)-3-Hydroxy-3-methylglutaryl-CoA => (R)-Mevalonate. (R)-Mevalonate + CoA + 2 NADP+ <=> (S)-3-Hydroxy-3-methylglutaryl-CoA + 2 NADPH + 2 H+ (R02082, EC 1.1.1.34). Catalysed by hydroxymethylglutaryl-CoA reductase (NADPH): A2T55_00985.
4) (R)-Mevalonate => (R)-5-Phosphomevalonate. ATP + (R)-Mevalonate <=> ADP + (R)-5-Phosphomevalonate (R02245, EC 2.7.1.36). Catalysed by mevalonate kinase: A2T55_01005.
5) (R)-5-Phosphomevalonate => (R)-5-Diphosphomevalonate. ATP + (R)-5-Phosphomevalonate <=> ADP + (R)-5-Diphosphomevalonate (R03245, EC 2.7.4.2). Catalysed by phosphomevalonate kinase: A2T55_00995.
6) (R)-5-Diphosphomevalonate => Isopentenyl diphosphate. ATP + (R)-5-Diphosphomevalonate <=> ADP + Orthophosphate + Isopentenyl diphosphate + CO2 (R01121, EC 4.1.1.33). Catalysed by diphosphomevalonate decarboxylase: A2T55_01000.
7) Isopentenyl diphosphate <=> Dimethylallyl diphosphate (R01123, EC 5.3.3.2). Catalysed by isopentenyl-diphosphate Delta-isomerase: A2T55_00990.

C10-C20 isoprenoid biosynthesis, bacteria (module M00364, complete in this genome)
1) Dimethylallyl diphosphate + Isopentenyl diphosphate => Geranyl diphosphate. Dimethylallyl diphosphate + Isopentenyl diphosphate <=> Diphosphate + Geranyl diphosphate (R01658, EC 2.5.1.1). Catalysed by geranylgeranyl diphosphate synthase, type I: A2T55_10720; geranylgeranyl diphosphate synthase, type II: A2T55_14055.
2) Geranyl diphosphate + Isopentenyl diphosphate => trans,trans-Farnesyl diphosphate. Geranyl diphosphate + Isopentenyl diphosphate <=> Diphosphate + trans,trans-Farnesyl diphosphate (R02003, EC 2.5.1.10). Catalysed by geranylgeranyl diphosphate synthase, type I: A2T55_10720; geranylgeranyl diphosphate synthase, type II: A2T55_14055.
3) trans,trans-Farnesyl diphosphate + Isopentenyl diphosphate => Geranylgeranyl diphosphate. trans,trans-Farnesyl diphosphate + Isopentenyl diphosphate <=> Diphosphate + Geranylgeranyl diphosphate (R02061, EC 2.5.1.29). Catalysed by geranylgeranyl diphosphate synthase, type I: A2T55_10720; geranylgeranyl diphosphate synthase, type II: A2T55_14055.

C5 isoprenoid biosynthesis, non-mevalonate pathway (module M00096, partly present)
1) D-Glyceraldehyde 3-phosphate + Pyruvate <=> 1-Deoxy-D-xylulose 5-phosphate. Pyruvate + D-Glyceraldehyde 3-phosphate <=> 1-Deoxy-D-xylulose 5-phosphate + CO2 (R05636, EC 2.2.1.7). Catalysed by 1-deoxy-D-xylulose-5-phosphate synthase: A2T55_10445.
2) 1-Deoxy-D-xylulose 5-phosphate => 2-C-Methyl-D-erythritol 4-phosphate. 2-C-Methyl-D-erythritol 4-phosphate + NADP+ <=> 1-Deoxy-D-xylulose 5-phosphate + NADPH + H+ (R05688, EC 1.1.1.267). Catalysed by 1-deoxy-D-xylulose-5-phosphate reductoisomerase: A2T55_11775.
3) 2-C-Methyl-D-erythritol 4-phosphate => 4-(Cytidine 5'-diphospho)-2-C-methyl-D-erythritol. Reaction R05633. No gene is listed for this step.
4) 4-(Cytidine 5'-diphospho)-2-C-methyl-D-erythritol => 2-Phospho-4-(cytidine 5'-diphospho)-2-C-methyl-D-erythritol. 4-(Cytidine 5'-diphospho)-2-C-methyl-D-erythritol + ATP <=> 2-Phospho-4-(cytidine 5'-diphospho)-2-C-methyl-D-erythritol + ADP (R05634, EC 2.7.1.148). Catalysed by 4-diphosphocytidyl-2-C-methyl-D-erythritol kinase: A2T55_13105.
5) 2-Phospho-4-(cytidine 5'-diphospho)-2-C-methyl-D-erythritol => 2-C-Methyl-D-erythritol 2,4-cyclodiphosphate. 2-Phospho-4-(cytidine 5'-diphospho)-2-C-methyl-D-erythritol <=> 2-C-Methyl-D-erythritol 2,4-cyclodiphosphate + CMP (R05637, EC 4.6.1.12). Catalysed by 2-C-methyl-D-erythritol 2,4-cyclodiphosphate synthase: A2T55_14945.
6) 2-C-Methyl-D-erythritol 2,4-cyclodiphosphate => 1-Hydroxy-2-methyl-2-butenyl 4-diphosphate. 2-C-Methyl-D-erythritol 2,4-cyclodiphosphate + 2 Reduced ferredoxin <=> 1-Hydroxy-2-methyl-2-butenyl 4-diphosphate + H2O + 2 Oxidized ferredoxin (R08689, EC 1.17.7.1). Catalysed by (E)-4-hydroxy-3-methylbut-2-enyl-diphosphate synthase: A2T55_11760. Alternatively: 1-Hydroxy-2-methyl-2-butenyl 4-diphosphate + H2O + Oxidized flavodoxin <=> 2-C-Methyl-D-erythritol 2,4-cyclodiphosphate + Reduced flavodoxin (R10859, EC 1.17.7.3). Catalysed by (E)-4-hydroxy-3-methylbut-2-enyl-diphosphate synthase: A2T55_11760.
7) 1-Hydroxy-2-methyl-2-butenyl 4-diphosphate => Isopentenyl diphosphate. 1-Hydroxy-2-methyl-2-butenyl 4-diphosphate + 2 Reduced ferredoxin + 2 H+ <=> Isopentenyl diphosphate + 2 Oxidized ferredoxin + H2O (R05884, EC 1.17.7.4). Catalysed by 4-hydroxy-3-methylbut-2-en-1-yl diphosphate reductase: A2T55_07350.
8) Isopentenyl diphosphate <=> Dimethylallyl diphosphate. Reaction R01123 (A2T55_00990), as in step 7 of module M00095.

Further reactions
(S)-3-Hydroxy-3-methylglutaryl-CoA <=> (R)-Mevalonate. (R)-Mevalonate + CoA + 2 NAD+ <=> (S)-3-Hydroxy-3-methylglutaryl-CoA + 2 NADH + 2 H+ (R02081, EC 1.1.1.88). Catalysed by hydroxymethylglutaryl-CoA reductase: A2T55_00220.
Geranyl diphosphate + Isopentenyl diphosphate => 2-cis,6-trans-Farnesyl diphosphate. Geranyl diphosphate + Isopentenyl diphosphate <=> 2-cis,6-trans-Farnesyl diphosphate + Diphosphate (R08528, EC 2.5.1.68). Catalysed by short-chain Z-isoprenyl diphosphate synthase: A2T55_07310.
1-Hydroxy-2-methyl-2-butenyl 4-diphosphate => Dimethylallyl diphosphate. Dimethylallyl diphosphate + 2 Oxidized ferredoxin + H2O <=> 1-Hydroxy-2-methyl-2-butenyl 4-diphosphate + 2 Reduced ferredoxin + 2 H+ (R08210, EC 1.17.7.4). Catalysed by 4-hydroxy-3-methylbut-2-en-1-yl diphosphate reductase: A2T55_07350.

Modules complete in this genome
C10-C20 isoprenoid biosynthesis, bacteria (M00364)
C10-C20 isoprenoid biosynthesis, archaea (M00365)
C5 isoprenoid biosynthesis, mevalonate pathway (M00095)
